Organism: Methanomethylovorans hollandica DSM 15978, genome GCF_000328665.1 (Euryarchaeota); 10 of 11 orthologous groups of one pathway present.

- PrsA, Phosphoribosylpyrophosphate synthetase (COG0462; EC 2.7.6.1): METHO_RS00940 (WP_015323644.1, 284 aa)
  D-ribose 5-phosphate + ATP = 5-phospho-alpha-D-ribose 1-diphosphate + AMP + H(+)
- HisG, ATP phosphoribosyltransferase (COG0040; EC 2.4.2.17): METHO_RS00465 (WP_015323556.1, 284 aa), METHO_RS02615 (WP_015323971.1, 290 aa)
  1-(5-phospho-beta-D-ribosyl)-ATP + diphosphate = 5-phospho-alpha-D-ribose 1-diphosphate + ATP
- HisI2, Phosphoribosyl-ATP pyrophosphohydrolase (COG0140; EC 3.6.1.31): METHO_RS00975 (WP_015323651.1, 99 aa)
  1-(5-phospho-beta-D-ribosyl)-ATP + H2O = 1-(5-phospho-beta-D-ribosyl)-5'-AMP + diphosphate + H(+)
- HisI1, Phosphoribosyl-AMP cyclohydrolase (COG0139; EC 3.5.4.19): METHO_RS11480 (WP_015325705.1, 120 aa)
  1-(5-phospho-beta-D-ribosyl)-5'-AMP + H2O = 1-(5-phospho-beta-D-ribosyl)-5-[(5-phospho-beta-D-ribosylamino)methylideneamino]imidazole-4-carboxamide
- HisA, Phosphoribosylformimino-5-aminoimidazole carboxamide ribonucleotide (ProFAR) isomerase (COG0106; EC 5.3.1.16): METHO_RS00460 (WP_015323555.1, 248 aa)
  1-(5-phospho-beta-D-ribosyl)-5-[(5-phospho-beta-D-ribosylamino)methylideneamino]imidazole-4-carboxamide = 5-[(5-phospho-1-deoxy-D-ribulos-1-ylimino)methylamino]-1-(5-phospho-beta-D-ribosyl)imidazole-4-carboxamide
- HisF, Imidazole glycerol-phosphate, synthase subunit (COG0107; EC 4.3.2.10): METHO_RS00875 (WP_015323631.1, 273 aa)
  5-[(5-phospho-1-deoxy-D-ribulos-1-ylimino)methylamino]-1-(5-phospho-beta-D-ribosyl)imidazole-4-carboxamide + L-glutamine = D-erythro-1-(imidazol-4-yl)glycerol 3-phosphate + 5-amino-1-(5-phospho-beta-D-ribosyl)imidazole-4-carboxamide + L-glutamate + H(+)
- HisH, Imidazole glycerol-phosphate synthase, glutamine amidotransferase subunit (COG0118; EC 4.3.2.10): METHO_RS11200 (WP_015325654.1, 202 aa)
  5-[(5-phospho-1-deoxy-D-ribulos-1-ylimino)methylamino]-1-(5-phospho-beta-D-ribosyl)imidazole-4-carboxamide + L-glutamine = D-erythro-1-(imidazol-4-yl)glycerol 3-phosphate + 5-amino-1-(5-phospho-beta-D-ribosyl)imidazole-4-carboxamide + L-glutamate + H(+)
- HisB2, Imidazole glycerol-phosphate dehydratase (COG0131; EC 4.2.1.19): METHO_RS00455 (WP_015323554.1, 191 aa)
  D-erythro-1-(imidazol-4-yl)glycerol 3-phosphate = 3-(imidazol-4-yl)-2-oxopropyl phosphate + H2O
- HIS2, Histidinol phosphatase, PHP family (COG1387; EC 3.1.3.15): METHO_RS02805 (WP_048831206.1, 219 aa), METHO_RS08215 (WP_015325071.1, 574 aa)
  L-histidinol phosphate + H2O = L-histidinol + phosphate
- HisD, Histidinol dehydrogenase (COG0141; EC 1.1.1.23): METHO_RS08920 (WP_015325205.1, 426 aa)
  L-histidinol + 2 NAD(+) + H2O = L-histidine + 2 NADH + 3 H(+)
Not found in this genome: HisB1/GmhB (COG0241)

Pathway or system: Histidine biosynthesis.
